Protein biosynthesis > organelle machinery > mitochondrial ribosome > large ribosomal subunit proteome > component mtRPL27
Vaccinium macrocarpon, MapMan bin assignment (PLAZA 5.0)

Identifier: 17.7.1.1.24
Parent bin: Protein biosynthesis > organelle machinery > mitochondrial ribosome > large ribosomal subunit proteome

Genes assigned to this bin (2):
- vmacro02104
- vmacro11114
